Carbohydrate-active enzymes of one genome, by CAZy family (locus or protein name [GenBank protein]).
Glycoside Hydrolases (GH) in 36 proteins; GlycosylTransferases (GT) in 19 proteins; Polysaccharide Lyases (PL) in 5 proteins; Carbohydrate Esterases (CE) in 2 proteins; Carbohydrate-Binding Modules (CBM) in 10 proteins

GH1 (3): JZI50_02840 [QWB39306.1]; JZI50_03245 [QWB39374.1]; JZI50_03910 [QWB39493.1]
GH2 (2): JZI50_10100 (UidA) [QWB38694.1]; JZI50_03860 [QWB39483.1]
GH3 (1): JZI50_10135 [QWB38701.1]
GH13 (3): JZI50_03425 [QWB39404.1]; JZI50_05565 [QWB39785.1]; JZI50_05175 [QWB39711.1]
GH13+CBM20 (1): JZI50_02750 [QWB39291.1]
GH16+CBM40+GH33 (1): JZI50_03505 [QWB39419.1]
GH18 (1): JZI50_08525 [QWB38416.1]
GH23 (1): JZI50_01435 [QWB39075.1]
GH25 (2): JZI50_10400 [QWB38739.1]; JZI50_05700 [QWB37943.1]
GH32 (1): JZI50_08515 [QWB38414.1]
GH35 (2): JZI50_03500 [QWB39418.1]; JZI50_10805 [QWB38814.1]
GH38 (1): JZI50_03930 [QWB39774.1]
GH73 (5): JZI50_09160 [QWB38530.1]; JZI50_02020 [QWB39166.1]; JZI50_08710 [QWB38448.1]; JZI50_01990 [QWB39161.1]; JZI50_04130 [QWB39524.1]
GH77 (1): JZI50_02705 (MalQ) [QWB39282.1]
GH84 (1): JZI50_03915 [QWB39494.1]
GH88 (1): JZI50_02950 [QWB39324.1]
GH92 (1): JZI50_03900 [QWB39491.1]
GH125 (1): JZI50_03925 [QWB39496.1]
GH170 (1): JZI50_02835 [QWB39759.1]
GHnc (2): JZI50_06520 [QWB38096.1]; JZI50_08570 [QWB38422.1]
GT2 (6): JZI50_00470 [QWB38913.1]; JZI50_00410 [QWB38902.1]; JZI50_00495 [QWB38918.1]; JZI50_07775 [QWB38283.1]; JZI50_03455 [QWB39410.1]; JZI50_00485 [QWB38916.1]
GT4 (4): JZI50_00515 [QWB38922.1]; JZI50_03415 [QWB39402.1]; JZI50_03420 [QWB39403.1]; JZI50_00465 [QWB38912.1]
GT5 (1): JZI50_00220 (GlgA) [QWB38866.1]
GT28 (1): JZI50_09655 [QWB38617.1]
GT35 (2): JZI50_00225 [QWB38867.1]; JZI50_02700 (GlgP) [QWB39281.1]
GT51 (3): JZI50_07295 (Pbp1B) [QWB38203.1]; JZI50_07585 (Pbp2A) [QWB38252.1]; JZI50_04415 (Pbp1A) [QWB39575.1]
GT119 (2): JZI50_10365 [QWB39823.1]; JZI50_00120 [QWB38849.1]
PL8 (1): JZI50_02915 (HylB) [QWB39317.1]
PL16 (2): JZI50_09130 [QWB38524.1]; JZI50_05730 [QWB37949.1]
PLnc (2): JZI50_10680 [QWB38790.1]; JZI50_04165 [QWB39531.1]
CE4 (1): JZI50_10025 [QWB38681.1]
CE9 (1): JZI50_09295 (NagA) [QWB38552.1]
CBM34+GH13 (1): JZI50_02755 [QWB39292.1]
CBM41+CBM41+CBM48+GH13 (1): JZI50_00375 [QWB38895.1]
CBM41+CBM48+GH13 (1): JZI50_00200 (PulA) [QWB38863.1]
CBM51+CBM32 (1): JZI50_07715 [QWB38272.1]
CBM70 (1): JZI50_02920 (fragment) [QWB39318.1]

Together, these records describe Streptococcus equi subsp. equi 470_006.